Candidatus Phaeomarinobacter ectocarpi Ec32
===========================================

Carbohydrate-active enzymes of this genome, by CAZy family (locus or protein name [GenBank protein]).
Taxonomy ID: 1458461
Lineage: cellular organisms; Bacteria; Pseudomonadota; Alphaproteobacteria; Hyphomicrobiales; Parvibaculaceae; Phaeomarinobacter
Glycoside Hydrolases (GH) in 14 proteins; GlycosylTransferases (GT) in 36 proteins; Carbohydrate Esterases (CE) in 2 proteins; Carbohydrate-Binding Modules (CBM) in 2 proteins

GH3
  BN1012_Phect3011 [CDO61223.1]
GH5
  BN1012_Phect2408 [CDO60621.1]
GH13
  BN1012_Phect3079 [CDO61291.1]
GH15
  BN1012_Phect47 [CDO58261.1]
GH23
  BN1012_Phect2255 [CDO60468.1]
  BN1012_Phect3188 [CDO61400.1]
  BN1012_Phect134 [CDO58348.1]
  BN1012_Phect778 [CDO58992.1]
GH29
  BN1012_Phect1478 [CDO59692.1]
GH46
  BN1012_Phect2482 [CDO60695.1]
GH102
  BN1012_Phect1571 [CDO59785.1]
GH103
  BN1012_Phect832 [CDO59046.1]
GH178
  BN1012_Phect387 [CDO58601.1]
GH188
  BN1012_Phect2022 [CDO60235.1]
GT1
  BN1012_Phect3108 [CDO61320.1]
GT2
  BN1012_Phect1921 [CDO60134.1]
  BN1012_Phect2252 [CDO60465.1]
  BN1012_Phect105 [CDO58319.1]
  BN1012_Phect1460 [CDO59674.1]
  BN1012_Phect2573 [CDO60786.1]
  BN1012_Phect868 (fragment) [CDO59082.1]
  BN1012_Phect1115 [CDO59329.1]
GT4
  BN1012_Phect1721 [CDO59935.1]
  BN1012_Phect2290 [CDO60503.1]
  BN1012_Phect3119 [CDO61331.1]
  BN1012_Phect385 [CDO58599.1]
  BN1012_Phect782 [CDO58996.1]
  BN1012_Phect856 [CDO59070.1]
  BN1012_Phect1080 [CDO59294.1]
  BN1012_Phect1084 [CDO59298.1]
  BN1012_Phect1085 [CDO59299.1]
  BN1012_Phect852 [CDO59066.1]
  BN1012_Phect864 [CDO59078.1]
  BN1012_Phect870 [CDO59084.1]
  BN1012_Phect873 [CDO59087.1]
GT9
  BN1012_Phect1720 [CDO59934.1]
GT9+GT2
  BN1012_Phect2289 [CDO60502.1]
GT19
  BN1012_Phect2796 [CDO61009.1]
GT20
  BN1012_Phect46 [CDO58260.1]
GT28
  BN1012_Phect465 [CDO58679.1]
GT30
  BN1012_Phect2189 [CDO60402.1]
GT51
  BN1012_Phect32 [CDO58246.1]
  BN1012_Phect9 [CDO58223.1]
  BN1012_Phect2462 [CDO60675.1]
  BN1012_Phect2705 [CDO60918.1]
GT83
  BN1012_Phect898 [CDO59112.1]
GT119
  BN1012_Phect409 [CDO58623.1]
  BN1012_Phect466 [CDO58680.1]
GTnc
  BN1012_Phect854 [CDO59068.1]
CE4
  BN1012_Phect1064 [CDO59278.1]
CE11
  BN1012_Phect457 (fragment) [CDO58671.1]
CBM50
  BN1012_Phect2558 [CDO60771.1]
CBM50+CBM50
  BN1012_Phect3001 [CDO61213.1]